S-adenosyl-L-methionine biosynthesis in Anaerohalosphaera lusitana

Class: Amino-acid biosynthesis. Proteins placed by automatic annotation (unreviewed entries).

Sub-pathway: S-adenosyl-L-methionine from L-methionine
Step 1 of 1: methionine adenosyltransferase (EC 2.5.1.6). Genes: metK_1 (STSP2_01995, A0A1U9NLN2), metK_2 (STSP2_02571, A0A1U9NN60)
  L-methionine + ATP + H2O = S-adenosyl-L-methionine + phosphate + diphosphate [RHEA:21080]
